Oxidative phosphorylation - Oncorhynchus masou masou (cherry salmon)
KEGG pathway omm00190
Organism: Oncorhynchus masou masou (cherry salmon) (Eukaryotes > Animals > Fishes > other Teleostei)
Derived from the reference map by orthology, which does not show that the pathway is active here.
Class: Metabolism > Energy metabolism

## Reactions
* Succinate + Quinone => Fumarate + Hydroquinone. Quinone + Succinate <=> Hydroquinone + Fumarate (R02164, EC 1.3.5.1). Catalysed by succinate dehydrogenase (ubiquinone) flavoprotein subunit: 135521046, 135536784, 135551732; succinate dehydrogenase (ubiquinone) iron-sulfur subunit: 135528142, 135540033, 135541982; succinate dehydrogenase (ubiquinone) cytochrome b560 subunit: sdhc (135509661), 135559028.
* Ubiquinone + NADH + H+ => Ubiquinol + NAD+. Ubiquinone + NADH + H+ + 4 H+ <=> Ubiquinol + NAD+ + 4 H+ (R11945, EC 7.1.1.2). Catalysed by NADH-ubiquinone oxidoreductase chain 1: ND1 (4657587); NADH-ubiquinone oxidoreductase chain 2: ND2 (4657586); NADH-ubiquinone oxidoreductase chain 3: ND3 (4657594); NADH-ubiquinone oxidoreductase chain 4: ND4 (4657592); NADH-ubiquinone oxidoreductase chain 4L: ND4L (4657595); NADH-ubiquinone oxidoreductase chain 5: ND5 (4657596); NADH-ubiquinone oxidoreductase chain 6: ND6 (4657590); NADH dehydrogenase (ubiquinone) Fe-S protein 1: 135519466, 135542965, ndufs1 (135543227); NADH dehydrogenase (ubiquinone) Fe-S protein 2: ndufs2 (135516292); NADH dehydrogenase (ubiquinone) Fe-S protein 3: 135505408, ndufs3 (135546820); NADH dehydrogenase (ubiquinone) Fe-S protein 7: 135512665, ndufs7 (135524628); NADH dehydrogenase (ubiquinone) Fe-S protein 8: ndufs8a (135506819), 135507756, 135545899; NADH dehydrogenase (ubiquinone) flavoprotein 1: 135521330, 135523049, ndufv1 (135552447); NADH dehydrogenase (ubiquinone) flavoprotein 2: 135509004, 135529992, 135534244, 135558329.
* Ubiquinone + Succinate <=> Ubiquinol + Fumarate (R13223, EC 1.3.5.1). Catalysed by succinate dehydrogenase (ubiquinone) flavoprotein subunit: 135521046, 135536784, 135551732; succinate dehydrogenase (ubiquinone) iron-sulfur subunit: 135528142, 135540033, 135541982.

## Other genes on the map
* 135504845: cytochrome b-c1 complex subunit Rieske, mitochondrial-like [K00411; EC 7.1.1.8]
* 135509169: cytochrome b-c1 complex subunit Rieske, mitochondrial-like [K00411; EC 7.1.1.8]
* 135547444: cytochrome b-c1 complex subunit Rieske, mitochondrial-like [K00411; EC 7.1.1.8]
* CYTB (4657591): ubiquinol-cytochrome c reductase cytochrome b subunit [K00412]
* uqcrc2b (135523630): cytochrome b-c1 complex subunit 2, mitochondrial [K00415]
* 135554622: cytochrome b-c1 complex subunit 2, mitochondrial [K00415]
* 135558158: cytochrome b-c1 complex subunit 6, mitochondrial-like [K00416]
* 135549637: cytochrome b-c1 complex subunit 7-like [K00417]
* 135526721: cytochrome b-c1 complex subunit 8-like [K00418]
* 135545503: cytochrome b-c1 complex subunit 8-like [K00418]
* uqcr10 (135548324): ubiquinol-cytochrome c reductase subunit 9 [K00419]
* uqcr11 (135510616): ubiquinol-cytochrome c reductase subunit 10 [K00420]
* ppa2 (135507085): (RefSeq) inorganic pyrophosphatase 2, mitochondrial [K01507; EC 3.6.1.1]
* 135511155: inorganic pyrophosphatase-like [K01507; EC 3.6.1.1]
* 135511535: inorganic pyrophosphatase-like [K01507; EC 3.6.1.1]
* 135512228: inorganic pyrophosphatase-like [K01507; EC 3.6.1.1]
* 135520459: potassium-transporting ATPase alpha chain 1 [K01542; EC 7.2.2.19]
* 135522034: potassium-transporting ATPase alpha chain 1-like isoform X1 [K01542; EC 7.2.2.19]
* 135536456: potassium-transporting ATPase subunit beta-like [K01543; EC 7.2.2.19]
* 135536461: potassium-transporting ATPase subunit beta-like [K01543; EC 7.2.2.19]
* ATP8 (4657585): F-type H+-transporting ATPase subunit 8 [K02125]
* ATP6 (4657593): F-type H+-transporting ATPase subunit a [K02126]
* 135504768: F-type H+-transporting ATPase subunit b [K02127]
* atp5pb (135527719): F-type H+-transporting ATPase subunit b [K02127]
* 135517765: F-type H+-transporting ATPase subunit e [K02129]
* atp5mf (135538748): ATP synthase subunit f, mitochondrial [K02130]
* atp5pf (135542452): F-type H+-transporting ATPase subunit 6 [K02131]
* 135543618: F-type H+-transporting ATPase subunit 6 [K02131]
* 135518194: ATP synthase subunit alpha, mitochondrial isoform X1 [K02132]
* 135542618: ATP synthase subunit beta, mitochondrial-like [K02133; EC 7.1.2.2]
* 135543464: ATP synthase subunit beta, mitochondrial [K02133; EC 7.1.2.2]
* atp5f1d (135512751): F-type H+-transporting ATPase subunit delta [K02134]
* 135524547: F-type H+-transporting ATPase subunit delta [K02134]
* 135514897: F-type H+-transporting ATPase subunit gamma [K02136]
* atp5f1c (135515901): F-type H+-transporting ATPase subunit gamma [K02136]
* 135509693: F-type H+-transporting ATPase subunit g [K02140]
* atp5mg (135550196): F-type H+-transporting ATPase subunit g [K02140]
* 135517221: V-type proton ATPase catalytic subunit A-like [K02145; EC 7.1.2.2]
* atp6v1ab (135522808): (RefSeq) V-type proton ATPase catalytic subunit A [K02145; EC 7.1.2.2]
* 135544189: V-type proton ATPase catalytic subunit A-like [K02145; EC 7.1.2.2]
* 135550327: V-type proton ATPase catalytic subunit A-like [K02145; EC 7.1.2.2]
* 135522097: V-type proton ATPase subunit C 1-A [K02148]
* 135509143: V-type proton ATPase subunit E 1-like [K02150]
* 135518079: V-type H+-transporting ATPase subunit G [K02152]
* atp6v1g1 (135544644): V-type H+-transporting ATPase subunit G [K02152]
* 135526673: V-type proton ATPase subunit e 1-like [K02153]
* 135526297: LOW QUALITY PROTEIN: V-type proton ATPase 116 kDa subunit a 3-like [K02154]
* atp6v0cb (135504884): V-type H+-transporting ATPase 16kDa proteolipid subunit [K02155]
* 135523948: V-type H+-transporting ATPase 16kDa proteolipid subunit [K02155]
* atp6v0ca (135556039): V-type H+-transporting ATPase 16kDa proteolipid subunit [K02155]
* 135556071: V-type H+-transporting ATPase 16kDa proteolipid subunit [K02155]
* COX1 (4657589): (RefSeq) cytochrome c oxidase subunit I [K02256; EC 7.1.1.9]
* cox10 (135523599): protoheme IX farnesyltransferase, mitochondrial [K02257; EC 2.5.1.141]
* cox11 (135512089): cytochrome c oxidase assembly protein subunit 11 [K02258]
* cox15 (135512494): heme A synthase COX15 [K02259; EC 1.17.99.9]
* 135519169: cytochrome c oxidase assembly protein subunit 17 [K02260]
* COX3 (4657597): cytochrome c oxidase subunit 3 [K02262]
* 135510822: cytochrome c oxidase subunit 5B, mitochondrial [K02265]
* 135544616: cytochrome c oxidase subunit 5B, mitochondrial [K02265]
* 135504952: cytochrome c oxidase subunit 6B1 [K02267]
* 135550008: cytochrome c oxidase subunit 6B1-like isoform X1 [K02267]
* 135512422: cytochrome c oxidase subunit 7A-related protein, mitochondrial-like isoform X1 [K02270]
* 135538641: cytochrome c oxidase subunit 7A2, mitochondrial-like [K02270]
* 135548648: cytochrome c oxidase subunit 7b [K02271]
* si:dkey-85n7.8 (135505843): cytochrome c oxidase subunit 8 [K02273]
* 135509009: cytochrome c oxidase subunit 8 [K02273]
* 135550302: cytochrome c oxidase subunit 8 [K02273]
* 135514054: V-type proton ATPase 21 kDa proteolipid subunit c''-like [K03661]
* ndufs4 (135513702): NADH dehydrogenase (ubiquinone) Fe-S protein 4 [K03937]
* 135518925: calphotin-like isoform X1 [K03944]
* ndufa1 (135526542): NADH dehydrogenase (ubiquinone) 1 alpha subcomplex subunit 1 [K03945]
* 135521840: NADH dehydrogenase [ubiquinone] 1 alpha subcomplex subunit 3-like [K03947]
* 135527539: NADH dehydrogenase [ubiquinone] 1 alpha subcomplex subunit 4-like 2 [K03948]
* 135554236: NADH dehydrogenase [ubiquinone] 1 alpha subcomplex subunit 6-like [K03950]
* 135555532: NADH dehydrogenase [ubiquinone] 1 alpha subcomplex subunit 6-like [K03950]
* ndufa7 (135512669): NADH dehydrogenase (ubiquinone) 1 alpha subcomplex subunit 7 [K03951]
* ndufa8 (135517626): NADH dehydrogenase (ubiquinone) 1 alpha subcomplex subunit 8 [K03952]
* 135548148: NADH dehydrogenase (ubiquinone) 1 alpha subcomplex subunit 8 [K03952]
* 135524191: NADH dehydrogenase [ubiquinone] 1 alpha subcomplex subunit 9, mitochondrial-like [K03953]
* 135505808: NADH dehydrogenase (ubiquinone) 1 beta subcomplex subunit 1 [K03957]
* ndufb3 (135507517): NADH dehydrogenase (ubiquinone) 1 beta subcomplex subunit 3 [K03959]
* 135517144: NADH dehydrogenase (ubiquinone) 1 beta subcomplex subunit 4 [K03960]
* ndufb4 (135523179): NADH dehydrogenase (ubiquinone) 1 beta subcomplex subunit 4 [K03960]
* ndufb5 (135524757): NADH dehydrogenase (ubiquinone) 1 beta subcomplex subunit 5 [K03961]
* ndufb7 (135537889): NADH dehydrogenase (ubiquinone) 1 beta subcomplex subunit 7 [K03963]
* 135532448: NADH dehydrogenase (ubiquinone) 1 beta subcomplex subunit 8 [K03964]
* ndufb8 (135537848): NADH dehydrogenase (ubiquinone) 1 beta subcomplex subunit 8 [K03964]
* ndufb9 (135552184): NADH dehydrogenase (ubiquinone) 1 beta subcomplex subunit 9 [K03965]
* ndufb10 (135554568): NADH dehydrogenase (ubiquinone) 1 beta subcomplex subunit 10 [K03966]
* ndufc1 (135545881): NADH dehydrogenase (ubiquinone) 1 subunit C1 [K03967]
* 135508874: NADH dehydrogenase [ubiquinone] 1 subunit C2-like [K03968]
* 135519482: cytochrome c [K08738]
* 135547689: cytochrome c [K08738]
* 135551889: cytochrome c [K08738]
* 135528123: NADH dehydrogenase [ubiquinone] 1 beta subcomplex subunit 11, mitochondrial-like [K11351]
* 135510386: NADH dehydrogenase [ubiquinone] 1 alpha subcomplex subunit 13-like [K11353]
* 135559070: NADH dehydrogenase [ubiquinone] 1 alpha subcomplex subunit 13-like [K11353]
* 135532607: LOW QUALITY PROTEIN: phospholysine phosphohistidine inorganic pyrophosphate phosphatase-like [K11725; EC 3.6.1.1, 3.1.3.-]

## Modules complete in this genome
* NADH:ubiquinone oxidoreductase, mitochondria (M00142)
* NADH dehydrogenase (ubiquinone) Fe-S protein/flavoprotein complex, mitochondria (M00143)
* Cytochrome bc1 complex respiratory unit (M00151)
* F-type ATPase, eukaryotes (M00158)
* V-type ATPase, eukaryotes (M00160)
